Lipopolysaccharide Biosynthesis / Recycling in Acidianus hospitalis W1
Subsystem of KBase model GCF_000213215.1, a genome-scale metabolic model of Acidianus hospitalis W1. It holds 10 reactions.
The model file names no subsystems; reactions are grouped by the subsystem or pathway that their identifiers have in BiGG, VMH, KEGG or MetaCyc, so a group may be only a fragment of its pathway.

- ATP + heptosyl-heptosyl-kdo2-lipidA -> ADP + 4 H+ + phospho-heptosyl-heptosyl-kdo2-lipidA in the cytosol. LPS heptose kinase I (LPS core synthesis), no gene assigned.
- ADP-L-glycero-D-manno-heptose + phospho-heptosyl-heptosyl-kdo2-lipidA -> ADP + heptosyl-phospho-heptosyl-heptosyl-kdo2-lipidA in the cytosol. heptosyltransferase III (LPS core synthesis), no gene assigned.
- ATP + heptosyl-phospho-heptosyl-heptosyl-kdo2-lipidA -> ADP + H+ + phospho-heptosyl-phospho-heptosyl-heptosyl-kdo2-lipidA in the cytosol. LPS heptose kinase II (LPS core synthesis), no gene assigned.
- CMP-KDO + phospho-heptosyl-phospho-heptosyl-heptosyl-kdo2-lipidA -> CMP + H+ + kdo-phospho-heptosyl-phospho-heptosyl-heptosyl-kdo2-lipidA in the cytosol. 3-deoxy-D-manno-octulosonic acid transferase III (LPS core biosynthesis), no gene assigned.
- 4 H+ + dTDP-rhamnose + kdo-phospho-heptosyl-phospho-heptosyl-heptosyl-kdo2-lipidA -> dTDP + inner core oligosaccharide lipid A in the cytosol. rhamnosyltransferase I (LPS core biosynthesis), no gene assigned.
- UDP-glucose + inner core oligosaccharide lipid A -> UDP + 4 H+ + glucosyl-inner core oligosaccharide lipid A in the cytosol. glucosyltransferase I (LPS core synthesis), no gene assigned.
- UDP-glucose + glucosyl-inner core oligosaccharide lipid A -> UDP + galactosyl-glucosyl-inner core oligosaccharide lipid A in the cytosol. galactosyltransferase I (LPS core synthesis), no gene assigned.
- UDP-glucose + galactosyl-glucosyl-inner core oligosaccharide lipid A -> UDP + glucosyl-galactosyl-glucosyl-inner core oligosaccharide lipid A in the cytosol. glucosyltransferase II (LPS core synthesis), no gene assigned.
- UDP-glucose + glucosyl-galactosyl-glucosyl-inner core oligosaccharide lipid A -> UDP + glucosyl-glucosyl-galactosyl-glucosyl-inner core oligosaccharide lipid A in the cytosol. glucosyltransferase III (LPS core synthesis), no gene assigned.
- ADP-L-glycero-D-manno-heptose + glucosyl-glucosyl-galactosyl-glucosyl-inner core oligosaccharide lipid A -> ADP + core oligosaccharide lipid A in the cytosol. heptosyltransferase IV (LPS core synthesis), no gene assigned.